Organism: Lotus japonicus
Source: MapMan bin assignment (PLAZA 5.0)

Genes assigned to this bin (1):
- Lj3g0002735

MapMan bin: Protein biosynthesis > ribosome biogenesis > rRNA biosynthesis > post-transcriptional rRNA modification > methylation > C/D small nucleolar ribonucleoprotein (snoRNP) rRNA methylation complex > snoRNP scaffold component Nop58
Identifier: 17.1.1.2.1.5.3
Parent bin: Protein biosynthesis > ribosome biogenesis > rRNA biosynthesis > post-transcriptional rRNA modification > methylation > C/D small nucleolar ribonucleoprotein (snoRNP) rRNA methylation complex
